Lactobacillus futsaii JCM 17355 (Tjmoutinho/Lactobacillus): genome-scale metabolic model of Companilactobacillus futsaii
File 1423818.3.xml in the GitHub repository Tjmoutinho/Lactobacillus.

The model has 1011 reactions, 1081 metabolites and 533 genes. Metabolites by compartment: cytosol 981, extracellular 100.
The model file names no subsystems; reactions are grouped by the subsystem or pathway that their identifiers have in BiGG, VMH, KEGG or MetaCyc, so a group may be only a fragment of its pathway.

Subsystems (reactions, genes):
- Reactions with no subsystem: 273, 207
- Transport: 106, 88
- Exchange and demand reactions: 101, 0
- Purine metabolism: 38, 34
- Pyrimidine metabolism: 28, 31
- Glycolysis / Gluconeogenesis: 21, 31
- Arginine and proline metabolism: 21, 17
- Glycine, serine and threonine metabolism: 20, 25
- Porphyrin and chlorophyll metabolism: 16, 3
- Pentose phosphate pathway: 16, 16
- Histidine metabolism: 14, 14
- Cysteine and methionine metabolism: 12, 12
- Pantothenate and CoA biosynthesis: 11, 6
- Alanine, aspartate and glutamate metabolism: 11, 15
- Galactose metabolism: 11, 18
- One carbon pool by folate: 11, 9
- Amino sugar and nucleotide sugar metabolism: 11, 10
- Starch and sucrose metabolism: 9, 8
- Terpenoid backbone biosynthesis: 9, 8
- Folate biosynthesis: 8, 3
- Riboflavin metabolism: 8, 6
- Glycerophospholipid metabolism: 8, 8
- Glyoxylate and dicarboxylate metabolism: 8, 6
- Pyruvate metabolism: 8, 10
- Nicotinate and nicotinamide metabolism: 8, 10
- Peptidoglycan biosynthesis: 7, 6
- Streptomycin biosynthesis: 7, 7
- Propanoate metabolism: 7, 10
- Lysine biosynthesis: 7, 4
- Vitamin B6 metabolism: 7, 4
- Fructose and mannose metabolism: 7, 9
- Naphthalene degradation: 7, 4
- Ubiquinone and other terpenoid-quinone biosynthesis: 7, 6
- Primary bile acid biosynthesis: 6, 4
- Fatty acid elongation: 6, 1
- Anthocyanin biosynthesis: 6, 1
- Pentose and glucuronate interconversions: 6, 10
- Thiamine metabolism: 6, 6
- Phenylalanine, tyrosine and tryptophan biosynthesis: 4, 4
- Retinol metabolism: 4, 4
- Valine, leucine and isoleucine degradation: 4, 2
- Glutathione metabolism: 4, 4
- Sphingolipid metabolism: 3, 2
- Methane metabolism: 3, 6
- Citrate cycle (TCA cycle): 3, 2
- Phosphonate and phosphinate metabolism: 3, 4
- Inositol phosphate metabolism: 3, 3
- Geraniol degradation: 3, 1
- Fatty acid biosynthesis: 3, 4
- Carbon fixation in photosynthetic organisms: 3, 3
- Isoquinoline alkaloid biosynthesis: 3, 1
- superpathway of chorismate metabolism: 3, 1
- Drug metabolism - cytochrome P450: 3, 3
- Tryptophan metabolism: 3, 2
- D-Glutamine and D-glutamate metabolism: 3, 3
- Limonene and pinene degradation: 2, 1
- glycerol-3-phosphate to cytochrome bo oxidase electron transfer: 2, 1
- Ascorbate and aldarate metabolism: 2, 2
- Taurine and hypotaurine metabolism: 2, 4
- Phenylalanine metabolism: 2, 2
- Fatty Acid Degradation: 2, 4
- Steroid biosynthesis: 2, 1
- Arachidonic acid metabolism: 2, 1
- Ether lipid metabolism: 2, 1
- Polycyclic aromatic hydrocarbon degradation: 2, 1
- Lysine degradation: 2, 1
- Chloroalkane and chloroalkene degradation: 2, 3
- Aminobenzoate degradation: 2, 1
- Butanoate metabolism: 2, 4
- D-Alanine metabolism: 2, 2
- Carotenoid biosynthesis: 2, 2
- Glycerolipid metabolism: 2, 5
- Glycosphingolipid biosynthesis - ganglio series: 2, 2
- Benzoate degradation: 2, 1
- long-chain fatty acid activation: 2, 3
- Drug metabolism - other enzymes: 2, 2
- Biosynthesis of siderophore group nonribosomal peptides: 1, 1
- S-adenosyl-L-methionine cycle I: 1, 1
- superpathway of purines degradation in plants: 1, 1
- (aminomethyl)phosphonate degradation: 1, 1
- pyruvate fermentation to opines: 1, 2
- poly(ribitol phosphate) wall teichoic acid biosynthesis I (B. subtilis): 1, 1
- fructan biosynthesis: 1, 3
- glycerol degradation I: 1, 2
- citrate lyase activation: 1, 1
- Clavulanic acid biosynthesis: 1, 2
- Synthesis and degradation of ketone bodies: 1, 1
- Lipoic acid metabolism: 1, 2
- succinoglycan biosynthesis: 1, 1
- Flavone and flavonol biosynthesis: 1, 1
- rubber biosynthesis: 1, 1
- beta-Alanine metabolism: 1, 1
- Nitrogen metabolism: 1, 1
- sophoraflavanone G biosynthesis: 1, 1
- glycerol degradation V: 1, 3
- heterolactic fermentation: 1, 2
- ATP biosynthesis: 1, 4
- Lipopolysaccharide biosynthesis: 1, 1
- superpathway of methylglyoxal degradation: 1, 2
- aerobic respiration I (cytochrome c): 1, 1
- dibenzothiophene desulfurization: 1, 2
- lactose degradation II: 1, 1
- Cyanoamino acid metabolism: 1, 1
- Metabolism of xenobiotics by cytochrome P450: 1, 3
- L-methionine salvage from L-homocysteine: 1, 1
- L-lysine biosynthesis V: 1, 1
- Atrazine degradation: 1, 2
- superpathway of cytosolic glycolysis (plants), pyruvate dehydrogenase and TCA cycle: 1, 1
- C5-Branched dibasic acid metabolism: 1, 1
- Tyrosine metabolism: 1, 3
- sedoheptulose bisphosphate bypass: 1, 2
- pentose phosphate pathway (oxidative branch) I: 1, 1
- 2'-deoxymugineic acid phytosiderophore biosynthesis: 1, 1
- superpathway of pentose and pentitol degradation: 1, 1
- enterobacterial common antigen biosynthesis: 1, 0
- L-isoleucine degradation I: 1, 0
- L-leucine degradation I: 1, 0

Biomass reaction GramPositiveBiomass auto biomass: 41.2914 ATP + 0.00793966 NAD + 0.00793966 NADP + 0.00793966 CoA + 0.00793966 FAD + 0.00793966 Pyridoxal phosphate + 0.00793966 S-Adenosyl-L-methionine + 0.261005 L-Glutamate + 0.00793966 Heme + 0.00793966 Mn2+ + 0.409331 Glycine + 0.00793966 Zn2+ + 0.267561 L-Alanine + 0.0424026 GTP + 0.323695 L-Lysine + 0.148326 L-Aspartate + 0.00793966 GSH + 0.00793966 Sulfate + 0.193398 L-Arginine + 0.0261242 CTP + 0.261005 L-Glutamine + 0.216753 L-Serine + 0.00793966 TPP + 0.00793966 Cu2+ + 0.113498 L-Methionine + 0.0282247 UTP + 0.00793966 Ca2+ + 0.0544956 L-Tryptophan + 0.176189 L-Phenylalanine + 41.257 H+ + 0.11104 L-Tyrosine + 0.056954 L-Cysteine + 0.00793966 Tetrahydrofolate + 0.00793966 Cl- + 0.34746 L-Leucine + 0.0173117 dATP + 0.00793966 Putrescine + 0.0819482 L-Histidine + 0.161028 L-Proline + 0.148326 L-Asparagine + 0.00793966 Co2+ + 0.307716 L-Valine + 0.186842 L-Threonine + 0.00793966 Calomide + 0.00793966 10-Formyltetrahydrofolate + 0.00793966 K+ + 0.00793966 Riboflavin + 0.00956566 dGTP + 0.00793966 Mg + 0.00793966 Spermidine + 0.270429 L-Isoleucine + 0.00793966 5-Methyltetrahydrofolate + 0.00956566 dCTP + 0.0173117 TTP + 0.00793966 Siroheme + 0.00180606 Bactoprenyl diphosphate + 0.00793966 Fe2+ + 0.00793966 fe3 + 0.00180606 tcam + 0.00793966 ACP + 0.00793966 2-Demethylmenaquinone 8 + 0.00793966 Menaquinone 8 + 0.00858713 phosphatidylethanolamine dioctadecanoyl + 0.00858713 Phosphatidylglycerol dioctadecanoyl + 0.00793966 Ubiquinone-8 + 0.00180606 Peptidoglycan polymer (n subunits) + 0.00180606 glycerol teichoic acid (n=45), linked, unsubstituted + 0.00180606 glycerol teichoic acid (n=45), linked, D-ala substituted + 0.00180606 glycerol teichoic acid (n=45), linked, glucose substituted + 0.00858713 Diisoheptadecanoylphosphatidylethanolamine + 0.00858713 Dianteisoheptadecanoylphosphatidylethanolamine + 0.00858713 Diisoheptadecanoylphosphatidylglycerol + 0.00858713 Dianteisoheptadecanoylphosphatidylglycerol + 0.00180606 Stearoyllipoteichoic acid (n=24), linked, unsubstituted + 0.00180606 Isoheptadecanoyllipoteichoic acid (n=24), linked, unsubstituted + 0.00180606 Anteisoheptadecanoyllipoteichoic acid (n=24), linked, unsubstituted + 0.00180606 Stearoyllipoteichoic acid (n=24), linked, glucose substituted + 0.00180606 Isoheptadecanoyllipoteichoic acid (n=24), linked, glucose substituted + 0.00180606 Anteisoheptadecanoyllipoteichoic acid (n=24), linked, glucose substituted + 0.00180606 Stearoyllipoteichoic acid (n=24), linked, N-acetyl-D-glucosamine + 0.00180606 Isoheptadecanoyllipoteichoic acid (n=24), linked, N-acetyl-D-glucosamine + 0.00180606 Anteisoheptadecanoyllipoteichoic acid (n=24), linked, N-acetyl-D-glucosamine + 0.00180606 Stearoyllipoteichoic acid (n=24), linked, D-alanine substituted + 0.00180606 Isoheptadecanoyllipoteichoic acid (n=24), linked, D-alanine substituted + 0.00180606 Anteisoheptadecanoyllipoteichoic acid (n=24), linked, D-alanine substituted + 0.00858713 Stearoylcardiolipin (B. subtilis) + 0.00858713 Isoheptadecanoylcardiolipin (B. subtilis) + 0.00858713 Anteisoheptadecanoylcardiolipin (B. subtilis) + Protein biosynthesis + DNA replication + RNA transcription => 45.354 H2O + 41.257 ADP + 41.2491 Phosphate + 0.184901 PPi + 0.00793966 Dimethylbenzimidazole + 0.00793966 Cobinamide + Biomass + 0.00793966 apo-ACP + 0.00722423 Peptidoglycan polymer (n-1 subunits)